# Chloroalkane and chloroalkene degradation - Anoxybacter fermentans
KEGG pathway aft00625
Organism: Anoxybacter fermentans (Prokaryotes > Bacteria > Clostridia > Anoxybacter)
Projected from a reference pathway through KEGG orthologs, so not all of it need apply to this organism.
Only part of this genome's gene assignments is listed here.
Class: Metabolism > Xenobiotics biodegradation and metabolism

Reactions:
* trans-3-Chloro-2-propene-1-ol => trans-3-Chloroallyl aldehyde. trans-3-Chloro-2-propene-1-ol + NAD+ <=> trans-3-Chloroallyl aldehyde + NADH + H+ (R05233, EC 1.1.1.1). Catalysed by alcohol dehydrogenase: BBF96_12560.
* cis-3-Chloro-2-propene-1-ol => cis-3-Chloroallyl aldehyde. cis-3-Chloro-2-propene-1-ol + NAD+ <=> cis-3-Chloroallyl aldehyde + NADH + H+ (R05234, EC 1.1.1.1). Catalysed by alcohol dehydrogenase: BBF96_12560.
